adenosine nucleotides degradation I in Dictyota dichotoma
Subsystem of 16bestgem Dictyota dichotoma MALE, a genome-scale metabolic model of Dictyota dichotoma. It holds 7 reactions and 23 genes.

1. AMP aminohydrolase
   H+ + AMP + H2O -> IMP + ammonium  (cytosol)
   Genes: D_dichotoma_M_contig139_2874_1

2. IMP:NAD+ oxidoreductase
   IMP + H2O + NAD+ <-> XMP + NADH + H+  (cytosol)
   Genes: (D_dichotoma_M_contig1936_5956_1) or (D_dichotoma_M_contig173_4933_1) or (D_dichotoma_M_contig462_14552_1) or (D_dichotoma_M_contig173_4933_1 and D_dichotoma_M_contig462_14552_1) or (D_dichotoma_M_contig3101_10750_1)

3. Xanthosine 5'-phosphate phosphohydrolase
   XMP + H2O -> xanthosine + phosphate  (cytosol)
   Genes: (D_dichotoma_M_contig238_8116_1) or (D_dichotoma_M_contig13_2310_1) or (D_dichotoma_M_contig1_12_1) or (D_dichotoma_M_contig349_11832_1) or (D_dichotoma_M_contig615_17038_1) or (D_dichotoma_M_contig229_7712_1) or (D_dichotoma_M_contig558_16290_1) or (D_dichotoma_M_contig2652_9135_1) or (D_dichotoma_M_contig58_16597_1 and D_dichotoma_M_contig1018_239_1) or (D_dichotoma_M_contig1_34_1)

4. purine nucleosidase
   xanthosine + H2O -> D-ribofuranose + xanthine  (cytosol)
   Genes: (D_dichotoma_M_contig1455_3332_1) or (D_dichotoma_M_contig1008_152_1) or (D_dichotoma_M_contig149_3513_1)

5. xanthine:NAD+ oxidoreductase
   xanthine + NAD+ + H2O <-> urate + NADH + H+  (cytosol)
   Genes: (D_dichotoma_M_contig435_13987_1 and D_dichotoma_M_contig435_13988_1) or (D_dichotoma_M_contig1298_2267_1) or (D_dichotoma_M_contig282_9749_1)

6. Inosine 5'-monophosphate phosphohydrolase
   IMP + H2O -> inosine + phosphate  (cytosol)
   Genes: (D_dichotoma_M_contig238_8116_1) or (D_dichotoma_M_contig13_2310_1) or (D_dichotoma_M_contig1_12_1) or (D_dichotoma_M_contig349_11832_1) or (D_dichotoma_M_contig615_17038_1) or (D_dichotoma_M_contig229_7712_1) or (D_dichotoma_M_contig1_34_1) or (D_dichotoma_M_contig558_16290_1) or (D_dichotoma_M_contig2652_9135_1) or (D_dichotoma_M_contig58_16597_1 and D_dichotoma_M_contig1018_239_1)

7. Xanthine:NAD+ oxidoreductase
   hypoxanthine + NAD+ + H2O -> xanthine + NADH + H+  (cytosol)
   Genes: (D_dichotoma_M_contig435_13987_1 and D_dichotoma_M_contig435_13988_1) or (D_dichotoma_M_contig1298_2267_1) or (D_dichotoma_M_contig282_9749_1)